A KEGG organism pathway
Organism: Methylobacterium indicum (Prokaryotes > Bacteria > Alphaproteobacteria > Methylobacterium)
Genes are placed on KEGG's reference pathway by orthology. The organism may not use every step.

Reaction sequence 1:
1. Pyruvate + Thiamin diphosphate => 2-(alpha-Hydroxyethyl)thiamine diphosphate. Pyruvate + Thiamin diphosphate <=> 2-(alpha-Hydroxyethyl)thiamine diphosphate + CO2 (R00014, EC 1.2.4.1). Catalysed by pyruvate dehydrogenase E1 component subunit alpha: pdhA_2 (mvi_27900); pyruvate dehydrogenase E1 component subunit beta: mvi_27910; pyruvate dehydrogenase E1 component: pdhA_1 (mvi_05000), aceE (mvi_14690).
2. 2-(alpha-Hydroxyethyl)thiamine diphosphate + Enzyme N6-(lipoyl)lysine <=> [Dihydrolipoyllysine-residue acetyltransferase] S-acetyldihydrolipoyllysine + Thiamin diphosphate (R03270, EC 1.2.4.1). Catalysed by pyruvate dehydrogenase E1 component subunit alpha: pdhA_2; pyruvate dehydrogenase E1 component subunit beta: mvi_27910; pyruvate dehydrogenase E1 component: pdhA_1, aceE.
3. [Dihydrolipoyllysine-residue acetyltransferase] S-acetyldihydrolipoyllysine <=> Acetyl-CoA + Enzyme N6-(dihydrolipoyl)lysine. Acetyl-CoA + Enzyme N6-(dihydrolipoyl)lysine <=> CoA + [Dihydrolipoyllysine-residue acetyltransferase] S-acetyldihydrolipoyllysine (R02569, EC 2.3.1.12). Catalysed by pyruvate dehydrogenase E2 component (dihydrolipoyllysine-residue acetyltransferase): pdhB_1 (mvi_04990), pdhB_2 (mvi_13590), pdhC (mvi_27940).
  Alternative to steps 1-3: Pyruvate => Acetyl-CoA. Pyruvate + CoA + NAD+ <=> Acetyl-CoA + CO2 + NADH + H+ (R00209, EC 1.2.1.104). Catalysed by pyruvate dehydrogenase E1 component subunit alpha: pdhA_2; pyruvate dehydrogenase E1 component subunit beta: mvi_27910; pyruvate dehydrogenase E1 component: pdhA_1, aceE; dihydrolipoyl dehydrogenase: mvi_02200, lpdA_1 (mvi_04980), lpdA_2 (mvi_17130), mvi_27960, mvi_34140; pyruvate dehydrogenase E2 component (dihydrolipoyllysine-residue acetyltransferase): pdhB_1, pdhB_2, pdhC.
4. Enzyme N6-(dihydrolipoyl)lysine <=> Enzyme N6-(lipoyl)lysine. Enzyme N6-(dihydrolipoyl)lysine + NAD+ <=> Enzyme N6-(lipoyl)lysine + NADH + H+ (R07618, EC 1.8.1.4). Catalysed by dihydrolipoyl dehydrogenase: mvi_02200, lpdA_1, lpdA_2, mvi_27960, mvi_34140.

Reaction sequence 2:
1. Phosphoenolpyruvate + CO2 => Oxaloacetate. Orthophosphate + Oxaloacetate <=> H2O + Phosphoenolpyruvate + CO2 (R00345, EC 4.1.1.31). Catalysed by phosphoenolpyruvate carboxylase: mvi_14300, mvi_28870.
2. Oxaloacetate <=> (S)-Malate. (S)-Malate + NAD+ <=> Oxaloacetate + NADH + H+ (R00342, EC 1.1.1.37). Catalysed by malate dehydrogenase: mdh (mvi_17070).

Reaction sequence 3:
1. (S)-Malate <=> Pyruvate + CO2. (S)-Malate + NADP+ <=> Pyruvate + CO2 + NADPH + H+ (R00216, EC 1.1.1.40). Catalysed by malate dehydrogenase (oxaloacetate-decarboxylating)(NADP+): maeB-2 (mvi_04970), mvi_11660, dme (mvi_34670).
2. Pyruvate <=> Phosphoenolpyruvate. ATP + Pyruvate + Orthophosphate <=> AMP + Phosphoenolpyruvate + Diphosphate (R00206, EC 2.7.9.1). Catalysed by pyruvate, orthophosphate dikinase: ppdK (mvi_50260).

Further reactions:
  Phosphoenolpyruvate => Pyruvate. ATP + Pyruvate <=> ADP + Phosphoenolpyruvate (R00200, EC 2.7.1.40). Catalysed by pyruvate kinase: pykA (mvi_47380), mvi_07480.
  Acetyl phosphate => Acetate. Acetyl phosphate + H2O <=> Acetate + Orthophosphate (R00317, EC 3.6.1.7). Catalysed by acylphosphatase: mvi_10700.
  Acetate <=> Acetyl-CoA. ATP + Acetate + CoA <=> ADP + Acetyl-CoA + Orthophosphate (R00229, EC 6.2.1.13). Catalysed by acetate---CoA ligase (ADP-forming): pauA (mvi_23980), mvi_24040.
  Acetate <=> Acetyl adenylate. ATP + Acetate <=> Diphosphate + Acetyl adenylate (R00316, EC 6.2.1.1). Catalysed by acetyl-CoA synthetase: acsA (mvi_50980), mvi_54810, mvi_36140.
  Acetyl adenylate <=> Acetyl-CoA. Acetyl adenylate + CoA <=> AMP + Acetyl-CoA (R00236, EC 6.2.1.1). Catalysed by acetyl-CoA synthetase: acsA, mvi_54810, mvi_36140.
  Acetyl-CoA => Acetoacetyl-CoA. 2 Acetyl-CoA <=> CoA + Acetoacetyl-CoA (R00238, EC 2.3.1.16, 2.3.1.9). Catalysed by acetyl-CoA C-acetyltransferase: mvi_47960, mvi_09970, phbA (mvi_34790), mvi_40850.
  Acetyl-CoA => (S)-Malate. (S)-Malate + CoA <=> Acetyl-CoA + H2O + Glyoxylate (R00472, EC 2.3.3.9). Catalysed by malate synthase: glcB (mvi_07870).
  Pyruvate => Acetate. Pyruvate + Ubiquinone + H2O <=> Acetate + Ubiquinol + CO2 (R03145, EC 1.2.5.1). Catalysed by pyruvate dehydrogenase (quinone): poxB (mvi_60070), mvi_22410.
  Acetyl-CoA => Malonyl-CoA. ATP + Acetyl-CoA + HCO3- <=> ADP + Orthophosphate + Malonyl-CoA (R00742, EC 6.4.1.2). Catalysed by acetyl-CoA carboxylase, biotin carboxylase subunit: mvi_56210, mvi_06190; acetyl-CoA carboxylase carboxyl transferase subunit alpha: accA (mvi_07180); acetyl-CoA carboxylase carboxyl transferase subunit beta: accD (mvi_24620); acetyl-CoA carboxylase biotin carboxyl carrier protein: mvi_56200, accB_2 (mvi_06200).
  Acetyl-CoA <=> Acetate. Acetyl-CoA + Propanoate <=> Acetate + Propanoyl-CoA (R00928, EC 2.8.3.1). Catalysed by propionate CoA-transferase: mvi_01420.
  Acetyl-CoA => alpha-Isopropylmalate. alpha-Isopropylmalate + CoA <=> Acetyl-CoA + 3-Methyl-2-oxobutanoic acid + H2O (R01213, EC 2.3.3.13). Catalysed by 2-isopropylmalate synthase: leuA (mvi_06570).
  (R)-Lactate => Pyruvate. (R)-Lactate + 2 Ferricytochrome c <=> Pyruvate + 2 Ferrocytochrome c + 2 H+ (R00197, EC 1.1.2.4). Catalysed by D-lactate dehydrogenase (cytochrome): mvi_58380, mvi_36520.
  Oxaloacetate <=> Phosphoenolpyruvate. ATP + Oxaloacetate <=> ADP + Phosphoenolpyruvate + CO2 (R00341, EC 4.1.1.49). Catalysed by phosphoenolpyruvate carboxykinase (ATP): pckA (mvi_18370).
  Phosphoenolpyruvate => Pyruvate. Nucleoside triphosphate + Pyruvate <=> NDP + Phosphoenolpyruvate (R02320, EC 2.7.1.40). Catalysed by pyruvate kinase: pykA, mvi_07480.
  (S)-Malate <=> Fumarate. (S)-Malate <=> Fumarate + H2O (R01082, EC 4.2.1.2). Catalysed by fumarate hydratase, class I: mvi_38080; fumarate hydratase, class II: fumC (mvi_01830).
  (S)-Malate <=> Oxaloacetate. (S)-Malate + FAD <=> Oxaloacetate + FADH2 (R01257, EC 1.1.5.4). Catalysed by malate dehydrogenase (quinone): mqo (mvi_04070).
  (S)-Lactate => Pyruvate. (S)-Lactate + 2 Ferricytochrome c <=> Pyruvate + 2 Ferrocytochrome c + 2 H+ (R00196, EC 1.1.2.3). Catalysed by L-lactate dehydrogenase (cytochrome): lldA (mvi_02890), lldD (mvi_42930).
  Acetaldehyde <=> Acetate. Acetaldehyde + NAD+ + H2O <=> Acetate + NADH + H+ (R00710, EC 1.2.1.3). Catalysed by aldehyde dehydrogenase (NAD+): mvi_56690, mvi_37880, mvi_38060.
  Acetaldehyde <=> Acetate. Acetaldehyde + NADP+ + H2O <=> Acetate + NADPH + H+ (R00711, EC 1.2.1.-). Catalysed by aldehyde dehydrogenase: mvi_19810.
  Ethanol <=> Acetaldehyde. Ethanol + NAD+ <=> Acetaldehyde + NADH + H+ (R00754, EC 1.1.1.1). Catalysed by alcohol dehydrogenase: mvi_54080, mvi_40110; S-(hydroxymethyl)glutathione dehydrogenase / alcohol dehydrogenase: adhC2 (mvi_53080).
  (R)-S-Lactoylglutathione => (R)-Lactate. (R)-S-Lactoylglutathione + H2O <=> Glutathione + (R)-Lactate (R01736, EC 3.1.2.6). Catalysed by hydroxyacylglutathione hydrolase: gloB (mvi_07070), mvi_24430.
  (R)-Lactaldehyde <=> Methylglyoxal. (R)-Lactaldehyde + NAD+ <=> Methylglyoxal + NADH + H+ (R02527, EC 1.1.1.79). Catalysed by glyoxylate/hydroxypyruvate reductase: mvi_09910, mvi_41680, mvi_42800.
  (R)-S-Lactoylglutathione <=> Methylglyoxal. (R)-S-Lactoylglutathione <=> Glutathione + Methylglyoxal (R02530, EC 4.4.1.5). Catalysed by lactoylglutathione lyase: mvi_50810, lguL (mvi_13150).
  Ethanol <=> Acetaldehyde. Ethanol + 2 Ferricytochrome c <=> 2 Ferrocytochrome c + Acetaldehyde + 2 H+ (R05198, EC 1.1.2.8). Catalysed by alcohol dehydrogenase (cytochrome c): exaA (mvi_21350), mvi_08360, mvi_16330.
  Ethanol <=> Acetaldehyde. Ethanol + 2 Ferricytochrome cL <=> Acetaldehyde + 2 Ferrocytochrome cL + 2 H+ (R09127, EC 1.1.2.7). Catalysed by methanol dehydrogenase (cytochrome c) subunit 1: mxaF' (mvi_06780); methanol dehydrogenase (cytochrome c) subunit 2: mvi_06810.

Name of this pathway: Pyruvate metabolism - Methylobacterium indicum
KEGG pathway mind00620
Class: Metabolism > Carbohydrate metabolism

Modules complete in this genome:
  CAM (Crassulacean acid metabolism), dark (M00168)
  Pyruvate oxidation, pyruvate => acetyl-CoA (M00307)
  CAM (Crassulacean acid metabolism), light (M00169)
